L-lysine degradation via saccharopine pathway in Marilutibacter maris

Class: Amino-acid degradation. Proteins placed by automatic annotation (unreviewed entries).

Sub-pathway: glutaryl-CoA from L-lysine
Step 6 of 6: dihydrolipoyllysine-residue succinyltransferase (EC 2.3.1.61). Genes: C9I47_1463 (A0A2U9T890)
  N(6)-[(R)-dihydrolipoyl]-L-lysyl-[protein] + succinyl-CoA = N(6)-[(R)-S(8)-succinyldihydrolipoyl]-L-lysyl-[protein] + CoA [RHEA:15213]
